Organism: Eragrostis curvula
Source: MapMan bin assignment (PLAZA 5.0)

Genes assigned to this bin (2):
- EJB05_21447
- EJB05_21451

MapMan bin: External stimuli response > pathogen > effector-triggered immunity (ETI) network > co-regulatory protein (RAR1)
Identifier: 26.9.2.5
Parent bin: External stimuli response > pathogen > effector-triggered immunity (ETI) network
